Thiamine diphosphate biosynthesis in Ellagibacter isourolithinifaciens

Class: Cofactor biosynthesis. Proteins placed by automatic annotation (unreviewed entries).

Sub-pathway: 4-amino-2-methyl-5-diphosphomethylpyrimidine from 5-amino-1-(5-phospho-D-ribosyl)imidazole
Step 2 of 3: hydroxymethylpyrimidine kinase (EC 2.7.1.49); phosphooxymethylpyrimidine kinase (EC 2.7.4.7). Genes: thiD (F8C90_09015, A0A6N6NLW2)
  4-amino-5-hydroxymethyl-2-methylpyrimidine + ATP = 4-amino-2-methyl-5-(phosphooxymethyl)pyrimidine + ADP + H(+) [RHEA:23096]
  4-amino-2-methyl-5-(phosphooxymethyl)pyrimidine + ATP = 4-amino-2-methyl-5-(diphosphooxymethyl)pyrimidine + ADP [RHEA:19893]

Sub-pathway: 4-methyl-5-(2-phosphoethyl)-thiazole from 5-(2-hydroxyethyl)-4-methylthiazole
Step 1 of 1: hydroxyethylthiazole kinase (EC 2.7.1.50). Genes: thiM (F8C90_08010, A0A6N6NK97)
  5-(2-hydroxyethyl)-4-methylthiazole + ATP = 4-methyl-5-(2-phosphooxyethyl)-thiazole + ADP + H(+) [RHEA:24212]

Sub-pathway: thiamine phosphate from 4-amino-2-methyl-5-diphosphomethylpyrimidine and 4-methyl-5-(2-phosphoethyl)-thiazole
Step 1 of 1: thiamine phosphate synthase (EC 2.5.1.3). Genes: thiE (F8C90_08000, A0A6N6NKJ5)
  2-[(2R,5Z)-2-carboxy-4-methylthiazol-5(2H)-ylidene]ethyl phosphate + 4-amino-2-methyl-5-(diphosphooxymethyl)pyrimidine + 2 H(+) = thiamine phosphate + CO2 + diphosphate [RHEA:47844]
  2-(2-carboxy-4-methylthiazol-5-yl)ethyl phosphate + 4-amino-2-methyl-5-(diphosphooxymethyl)pyrimidine + 2 H(+) = thiamine phosphate + CO2 + diphosphate [RHEA:47848]
  4-methyl-5-(2-phosphooxyethyl)-thiazole + 4-amino-2-methyl-5-(diphosphooxymethyl)pyrimidine + H(+) = thiamine phosphate + diphosphate [RHEA:22328]

Not placed at a step:
Member: tRNA uracil 4-sulfurtransferase (EC 2.8.1.4). Genes: thiI (F8C90_00620, A0A6N6NRM0)
  [ThiI sulfur-carrier protein]-S-sulfanyl-L-cysteine + a uridine in tRNA + 2 reduced [2Fe-2S]-[ferredoxin] + ATP + H(+) = [ThiI sulfur-carrier protein]-L-cysteine + a 4-thiouridine in tRNA + 2 oxidized [2Fe-2S]-[ferredoxin] + AMP + diphosphate [RHEA:24176]
  [ThiS sulfur-carrier protein]-C-terminal Gly-Gly-AMP + S-sulfanyl-L-cysteinyl-[cysteine desulfurase] + AH2 = [ThiS sulfur-carrier protein]-C-terminal-Gly-aminoethanethioate + L-cysteinyl-[cysteine desulfurase] + A + AMP + 2 H(+) [RHEA:43340]
Member: phosphomethylpyrimidine synthase (EC 4.1.99.17). Genes: thiC (F8C90_09025, A0A6N6NLK4)
  5-amino-1-(5-phospho-beta-D-ribosyl)imidazole + S-adenosyl-L-methionine = 4-amino-2-methyl-5-(phosphooxymethyl)pyrimidine + CO + 5'-deoxyadenosine + formate + L-methionine + 3 H(+) [RHEA:24840]
